AMP biosynthesis via salvage pathway in Haloarcula japonica DSM 6131

Class: Purine metabolism. Proteins placed by automatic annotation (unreviewed entries).

Sub-pathway: AMP from ADP
Step 1 of 1: adenylate kinase (EC 2.7.4.3). Genes: adk (C444_15273, M0L8D8)
  AMP + ATP = 2 ADP [RHEA:12973]
